FAD biosynthesis in Brevibacterium casei S18

Class: Cofactor biosynthesis. Proteins placed by automatic annotation (unreviewed entries).

Sub-pathway: FAD from FMN
Step 1 of 1: FAD synthase (EC 2.7.7.2); riboflavin kinase (EC 2.7.1.26). Genes: C272_09829 (K9ALT2)
  FMN + ATP + H(+) = FAD + diphosphate [RHEA:17237]
  riboflavin + ATP = FMN + ADP + H(+) [RHEA:14357]
